MapMan bin: External stimuli response > virus > virus infection
Species: Trifolium pratense
Database: MapMan bin assignment (PLAZA 5.0)
Identifier: 26.11.3
Parent bin: External stimuli response > virus
Child terms with annotated genes: External stimuli response > virus > virus infection > susceptibility factor (EXA1) (2); External stimuli response > virus > virus infection > resistance factor (BTR1) (2)

External stimuli response > virus > virus infection > susceptibility factor (EXA1) (2):
- TPR.G12352
- TPR.G29754

External stimuli response > virus > virus infection > resistance factor (BTR1) (2):
- TPR.G12142
- TPR.G37741
